Carbohydrate-active enzymes of one genome, by CAZy family (locus or protein name [GenBank protein]).
Glycoside Hydrolases (GH) in 98 proteins; GlycosylTransferases (GT) in 50 proteins; Polysaccharide Lyases (PL) in 6 proteins; Carbohydrate Esterases (CE) in 10 proteins; Carbohydrate-Binding Modules (CBM) in 17 proteins

GH2
  XB05_11165 [AKC79230.1]
  XB05_01475 [AKC77558.1]
  XB05_10045 [AKC79044.1]
  XB05_16105 [AKC81446.1]
  XB05_20235 [AKC80790.1]
GH3
  XB05_01630 [AKC77586.1]
  XB05_00655 [AKC81161.1]
  XB05_02240 [AKC77697.1]
  XB05_16045 [AKC80099.1]
  XB05_08645 [AKC78785.1]
  XB05_14305 [AKC79802.1]
  XB05_10050 [AKC79045.1]
  XB05_04020 [AKC81230.1]
GH5
  XB05_04035 [AKC78007.1]
  XB05_18350 [AKC80495.1]
  XB05_16865 [AKC80235.1]
  XB05_16855 [AKC80233.1]
  XB05_16860 [AKC80234.1]
GH5+CBM2
  XB05_20710 [AKC80882.1]
GH5+CBM63
  XB05_20135 [AKC80773.1]
GH8
  XB05_12425 [AKC79453.1]
GH9
  XB05_07515 [AKC81292.1]
GH10
  XB05_16115 [AKC80108.1]
  XB05_16100 [AKC80107.1]
GH12
  XB05_12325 [AKC79434.1]
GH13
  XB05_12100 [AKC79396.1]
  XB05_20925 [AKC80922.1]
  XB05_18635 [AKC80545.1]
  XB05_07870 [AKC78653.1]
  XB05_07895 [AKC78658.1]
  XB05_17430 [AKC80328.1]
  XB05_17435 [AKC80329.1]
GH15
  XB05_00605 [AKC77410.1]
  XB05_10725 [AKC79162.1]
  XB05_15480 [AKC80004.1]
GH16
  XB05_01200 [AKC77510.1]
GH18
  XB05_10035 [AKC79042.1]
GH19
  XB05_08455 [AKC78750.1]
  XB05_00040 [AKC77314.1]
GH20
  XB05_10040 [AKC79043.1]
GH23
  XB05_07180 [AKC78533.1]
  XB05_12265 [AKC79426.1]
GH23+CBM50
  XB05_00170 [AKC77335.1]
  XB05_08340 [AKC78731.1]
GH28
  XB05_20475 [AKC80836.1]
GH29
  XB05_01465 [AKC77556.1]
  XB05_10030 [AKC79041.1]
GH30
  XB05_00600 (fragment) [AKC77409.1]
GH31
  XB05_03920 [AKC77988.1]
GH33
  XB05_10140 [AKC79061.1]
GH35
  XB05_03915 [AKC77987.1]
  XB05_07585 [AKC78605.1]
  XB05_10065 [AKC79048.1]
GH37
  XB05_20165 (TreA) [AKC80778.1]
GH39
  XB05_15385 [AKC79987.1]
GH43
  XB05_20160 [AKC80777.1]
  XB05_16135 [AKC80111.1]
GH43+CBM91
  XB05_08660 [AKC78788.1]
  XB05_17505 [AKC80341.1]
  XB05_15840 [AKC80063.1]
  XB05_16040 [AKC81443.1]
  XB05_01150 [AKC77501.1]
GH51
  XB05_01225 [AKC81179.1]
GH53
  XB05_19870 [AKC80736.1]
  XB05_01480 [AKC77559.1]
GH67
  XB05_16025 [AKC81442.1]
GH73
  XB05_05305 (FlgJ) [AKC78217.1]
GH74
  XB05_03905 [AKC77985.1]
GH77
  XB05_18630 [AKC80544.1]
GH84
  XB05_14600 [AKC79853.1]
GH89
  XB05_20230 [AKC80789.1]
GH92
  XB05_10060 [AKC79047.1]
  XB05_00620 [AKC77413.1]
  XB05_11995 [AKC79379.1]
  XB05_16625 [AKC80191.1]
GH94
  XB05_15895 [AKC80073.1]
GH95
  XB05_03925 [AKC81228.1]
GH97
  XB05_11170 [AKC79231.1]
  XB05_07885 [AKC78656.1]
GH103
  XB05_16345 [AKC80144.1]
  XB05_20470 [AKC80835.1]
GH113
  XB05_12455 [AKC79458.1]
GH125
  XB05_10055 [AKC79046.1]
GH144
  XB05_06625 [AKC78434.1]
GH146
  XB05_07555 [AKC78601.1]
GH186
  XB05_16285 [AKC81451.1]
GHnc
  XB05_07960 [AKC78666.1]
  XB05_14245 [AKC79791.1]
  XB05_00355 [AKC77369.1]
  XB05_20465 [AKC80834.1]
GT1
  XB05_14565 [AKC79846.1]
  XB05_07720 [AKC78627.1]
GT2
  XB05_12475 [AKC79462.1]
  XB05_00295 [AKC77358.1]
  XB05_03520 [AKC77919.1]
  XB05_13370 [AKC79632.1]
  XB05_13980 [AKC79744.1]
  XB05_12465 [AKC79460.1]
  XB05_14505 [AKC81409.1]
  XB05_20690 [AKC80878.1]
  XB05_15510 [AKC80008.1]
  XB05_12435 [AKC81387.1]
  XB05_07730 [AKC81301.1]
  XB05_09905 [AKC79017.1]
  XB05_04155 [AKC78028.1]
  XB05_13350 [AKC79629.1]
  XB05_12820 [AKC81389.1]
GT2+GT2
  XB05_04840 [AKC81246.1]
  XB05_12815 [AKC79529.1]
GT2+GTnc
  XB05_10255 [AKC79080.1]
GT4
  XB05_22015 [AKC81122.1]
  XB05_03550 [AKC77923.1]
  XB05_11985 [AKC79377.1]
  XB05_03555 [AKC77924.1]
  XB05_07785 [AKC78638.1]
GT5
  XB05_18615 [AKC80541.1]
GT9
  XB05_00210 [AKC77342.1]
GT19
  XB05_02030 [AKC81190.1]
GT20
  XB05_10730 [AKC79163.1]
GT25
  XB05_17770 [AKC80389.1]
GT26
  XB05_07760 [AKC78633.1]
GT28
  XB05_20840 [AKC80907.1]
GT30
  XB05_11970 [AKC81376.1]
GT32
  XB05_07490 [AKC78591.1]
GT41
  XB05_21555 [AKC81043.1]
GT51
  XB05_10250 [AKC79079.1]
  XB05_11535 [AKC79294.1]
  XB05_09910 [AKC79018.1]
  XB05_00445 [AKC77385.1]
GT70
  XB05_07770 [AKC78635.1]
GT84+GH189+GH94
  XB05_16910 [AKC80244.1]
GT94
  XB05_07780 [AKC78637.1]
GT119
  XB05_20835 [AKC80906.1]
  XB05_20480 [AKC80837.1]
GT121
  XB05_13985 [AKC79745.1]
  XB05_11980 [AKC79376.1]
GTnc
  XB05_05690 [AKC78284.1]
  XB05_12190 [AKC79412.1]
  XB05_12500 [AKC79467.1]
PL1
  XB05_09675 [AKC78975.1]
  XB05_12630 [AKC79493.1]
PL4
  XB05_12320 [AKC81386.1]
PL6
  XB05_00685 [AKC77425.1]
PL10
  XB05_17315 [AKC81475.1]
PL17
  XB05_00680 [AKC77424.1]
CE4
  XB05_15265 [AKC79965.1]
CE4+GH153
  XB05_04160 [AKC78029.1]
CE8
  XB05_17310 [AKC80311.1]
  XB05_06910 [AKC78486.1]
CE9
  XB05_20200 [AKC80784.1]
CE11
  XB05_20870 [AKC80913.1]
CE12
  XB05_17530 [AKC80346.1]
  XB05_17470 [AKC81480.1]
CE20
  XB05_16030 [AKC80097.1]
  XB05_03910 [AKC77986.1]
CBM48+GH13
  XB05_18620 [AKC80542.1]
  XB05_17440 [AKC81479.1]
  XB05_18625 [AKC80543.1]
  XB05_10860 [AKC79184.1]
  XB05_18645 [AKC80547.1]
CBM50
  XB05_14175 [AKC79779.1]
  XB05_03695 [AKC77949.1]
  XB05_14010 [AKC79750.1]

The entry described above is Xanthomonas campestris 17.